MapMan bin: Protein biosynthesis > organelle machinery > mitochondrial ribosome > large ribosomal subunit proteome > component mtRPL3
Species: Utricularia gibba
Database: MapMan bin assignment (PLAZA 5.0)
Identifier: 17.7.1.1.4
Parent bin: Protein biosynthesis > organelle machinery > mitochondrial ribosome > large ribosomal subunit proteome

Genes assigned to this bin (1):
- unitig_8.g3105
